L-alanine degradation via transaminase pathway in Loxia curvirostra

Class: Amino-acid degradation. Proteins placed by automatic annotation (unreviewed entries).

Sub-pathway: pyruvate from L-alanine
Step 1 of 1: alanine transaminase (EC 2.6.1.2). Genes: Gpt2 (LOXCUR_R01290, A0A7K7IN68)
  L-alanine + 2-oxoglutarate = pyruvate + L-glutamate [RHEA:19453]
